Irx3
Organism: Mus musculus (translated from human by orthology)
Identifier: P81067
Protein name: Iroquois-class homeodomain protein IRX-3

Regulation collected from pathway and interaction resources:
1. Phosphorylation at Ser361 by Mapk9 [PhosphoSite]; Mapk8 [PhosphoSite]
2. Phosphorylation at Ser389 by Mapk9 [PhosphoSite]; Mapk8 [PhosphoSite]